Tetrahydrofolate interconversion in Priestia veravalensis

Class: One-carbon metabolism. Proteins placed by automatic annotation (unreviewed entries).

Member: glycine hydroxymethyltransferase (EC 2.1.2.1). Genes: glyA (AS180_05705, A0A0V8JP11)
  (6R)-5,10-methylene-5,6,7,8-tetrahydrofolate + glycine + H2O = (6S)-5,6,7,8-tetrahydrofolate + L-serine [RHEA:15481]
Member: formate--tetrahydrofolate ligase (EC 6.3.4.3). Genes: fhs (AS180_19860, A0A0V8JGN1)
  (6S)-5,6,7,8-tetrahydrofolate + formate + ATP = (6R)-10-formyltetrahydrofolate + ADP + phosphate [RHEA:20221]
Member: methylenetetrahydrofolate dehydrogenase (NADP(+)) (EC 1.5.1.5); methenyltetrahydrofolate cyclohydrolase (EC 3.5.4.9). Genes: folD (AS180_12885, A0A0V8JKC6)
  (6R)-5,10-methylene-5,6,7,8-tetrahydrofolate + NADP(+) = (6R)-5,10-methenyltetrahydrofolate + NADPH [RHEA:22812]
  (6R)-5,10-methenyltetrahydrofolate + H2O = (6R)-10-formyltetrahydrofolate + H(+) [RHEA:23700]
Other members. Genes: AS180_17465 (A0A0V8JI67)
